Organism: Parageobacillus galactosidasius. Proteins placed by automatic annotation (unreviewed entries).

Sub-pathway: (R)-pantoate from 3-methyl-2-oxobutanoate
Step 1 of 2: 3-methyl-2-oxobutanoate hydroxymethyltransferase (EC 2.1.2.11). Genes: panB (B9L23_13250, A0A226QHU7)
  (6R)-5,10-methylene-5,6,7,8-tetrahydrofolate + 3-methyl-2-oxobutanoate + H2O = 2-dehydropantoate + (6S)-5,6,7,8-tetrahydrofolate [RHEA:11824]
Step 2 of 2: 2-dehydropantoate 2-reductase (EC 1.1.1.169). Genes: B9L23_03600 (A0A226QN90), B9L23_05895 (A0A226QRK1)
  (R)-pantoate + NADP(+) = 2-dehydropantoate + NADPH + H(+) [RHEA:16233]

Sub-pathway: beta-alanine from L-aspartate
Step 1 of 1: aspartate 1-decarboxylase (EC 4.1.1.11). Genes: panD (B9L23_13240, A0A226QJJ8)
  L-aspartate + H(+) = beta-alanine + CO2 [RHEA:19497]

Sub-pathway: (R)-pantothenate from (R)-pantoate and beta-alanine
Step 1 of 1: pantoate--beta-alanine ligase (AMP-forming) (EC 6.3.2.1). Genes: panC (B9L23_13245, A0A226QIF9)
  (R)-pantoate + beta-alanine + ATP = (R)-pantothenate + AMP + diphosphate + H(+) [RHEA:10912]

Pathway: (R)-pantothenate biosynthesis (cofactor biosynthesis) in Parageobacillus galactosidasius.
